One subsystem of EMBL GEMs Actinopolymorpha singaporensis DSM 22024, a genome-scale metabolic model of Actinopolymorpha singaporensis DSM 22024: 3 reactions and 3 genes.
The model file names no subsystems; reactions are grouped by the subsystem or pathway that their identifiers have in BiGG, VMH, KEGG or MetaCyc, so a group may be only a fragment of its pathway.

reaction | equation | compartment | EC | gene rule | PMID
Acetyl-CoA synthase (propionate) | ATP + CoA + Propionate (n-C3:0) -> AMP + Propanoyl-CoA + Diphosphate | cytosol | 6.2.1.17 | WP_092652369.1 | -
Propionyl-CoA carboxylase | ATP + Bicarbonate + Propanoyl-CoA -> ADP + H+ + (S)-Methylmalonyl-CoA + Phosphate | cytosol | 6.4.1.3 | WP_092657684.1 | -
(S)-Methylmalonate semialdehyde:NAD+ oxidoreductase (CoA-propanoylating) | CoA + NAD+ + (S)-Methylmalonate semialdehyde -> CO2 + NADH + Propanoyl-CoA | cytosol | 1.2.1.27 | WP_092655888.1 | -

Subsystem: Propanoate metabolism